Tetrahydrofolate interconversion in Nocardia aurantiaca

Class: One-carbon metabolism. Proteins placed by automatic annotation (unreviewed entries).

Member: glycine hydroxymethyltransferase (EC 2.1.2.1). Genes: glyA (GLP40_21425, A0A6I3KWX1)
  (6R)-5,10-methylene-5,6,7,8-tetrahydrofolate + glycine + H2O = (6S)-5,6,7,8-tetrahydrofolate + L-serine [RHEA:15481]
Member: methylenetetrahydrofolate reductase (NADH) (EC 1.5.1.54); methylenetetrahydrofolate reductase [NAD(P)H] (EC 1.5.1.20). Genes: GLP40_14750 (A0A6I3KVL1)
  (6S)-5-methyl-5,6,7,8-tetrahydrofolate + NAD(+) = (6R)-5,10-methylene-5,6,7,8-tetrahydrofolate + NADH + H(+) [RHEA:19821]
Member: methenyltetrahydrofolate cyclohydrolase (EC 3.5.4.9); methylenetetrahydrofolate dehydrogenase (NADP(+)) (EC 1.5.1.5). Genes: folD (GLP40_17000, A0A6I3L1J0)
  (6R)-5,10-methenyltetrahydrofolate + H2O = (6R)-10-formyltetrahydrofolate + H(+) [RHEA:23700]
  (6R)-5,10-methylene-5,6,7,8-tetrahydrofolate + NADP(+) = (6R)-5,10-methenyltetrahydrofolate + NADPH [RHEA:22812]
